A KEGG organism pathway
Organism: Levilactobacillus acidifarinae DSM 19394
Derived from the reference map by orthology, which does not show that the pathway is active here.
Only part of this genome's gene assignments is listed here.

Reactions
* L-Methionine => S-Adenosyl-L-methionine. Orthophosphate + Diphosphate + S-Adenosyl-L-methionine <=> ATP + L-Methionine + H2O (R00177, EC 2.5.1.6). Catalysed by S-adenosylmethionine synthetase: metK (JCM15949_10210).

Name of this pathway: One carbon pool by folate - Levilactobacillus acidifarinae DSM 19394
KEGG pathway lacd00670
Class: Metabolism > Metabolism of cofactors and vitamins
